# Biosynthesis of various plant secondary metabolites - Bifidobacterium fermentum
KEGG pathway bfk00999
Organism: Bifidobacterium fermentum (Prokaryotes > Bacteria > Actinomycetota > Bifidobacterium)
Projected from a reference pathway through KEGG orthologs, so not all of it need apply to this organism.
Class: Metabolism > Biosynthesis of other secondary metabolites

Reactions:
- L-Methionine => S-Adenosyl-L-methionine. Orthophosphate + Diphosphate + S-Adenosyl-L-methionine <=> ATP + L-Methionine + H2O (R00177, EC 2.5.1.6). Catalysed by S-adenosylmethionine synthetase: metK (QN062_00150).
- cis-beta-D-Glucosyl-2-hydroxycinnamate => cis-2-Hydroxycinnamate. cis-beta-D-Glucosyl-2-hydroxycinnamate + H2O <=> cis-2-Hydroxycinnamate + D-Glucose (R04998, EC 3.2.1.21). Catalysed by beta-glucosidase: bglX (QN062_03505), QN062_06295, QN062_08550, QN062_08755; beta-glucosidase: QN062_00700, QN062_06290, QN062_08825.
